164.5 (emmamglass/ProbioticsAndWomensHealth): Selenocompound metabolism
Organism: Treponema pectinovorum
5 reactions and 12 genes.
The model file names no subsystems; reactions are grouped by the subsystem or pathway that their identifiers have in BiGG, VMH, KEGG or MetaCyc, so a group may be only a fragment of its pathway.
Identifiers like bja:bll1475 are KEGG genes, often of other species, which seem to stand in for this genome's matching genes.

reaction | equation | compartment | EC | gene rule | PMID
ATP:selenate adenylyltransferase | Selenate + ATP <-> PPi + Adenylylselenate | cytosol | 2.7.7.4 | bja:bll1475 or aar:Acear_2132 or xau:Xaut_1400 or efe:EFER_0316 or rpe:RPE_1761 | -
Hydrogen selenide:NADP+ oxidoreductase | Selenite + 3 NADPH + 4 H+ <-> 3 H2O + 3 NADP + Selenide | cytosol | 1.8.1.-, 1.8.1.9 | mche:BB28_13670 or elm:ELI_0642 or ssm:Spirs_2612 or dtx:ATSB10_04810 | -
methaneselenol:NADP+ oxidoreductase | Methylselenic acid + 2 NADPH + 3 H+ <-> Methaneselenol + 2 H2O + 2 NADP | cytosol | 1.8.1.9 | mche:BB28_13670 or elm:ELI_0642 or ssm:Spirs_2612 or dtx:ATSB10_04810 | -
Selenomethionine methanethiol-lyase (deaminating) | Selenomethionine + H2O <-> Methaneselenol + NH3 + 2-Oxobutyrate | cytosol | 4.4.1.1, 4.4.1.11 | cbi:CLJ_B0032 | -
5-methyltetrahydropteroyltri-L-glutamate:L-selenohomocysteine Se-methyltransferase | 5-Methyltetrahydropteroyltri-L-glutamate + Selenohomocysteine <-> Tetrahydropteroyltri-L-glutamate + Selenomethionine | cytosol | 2.1.1.13, 2.1.1.14 | tsu:Tresu_1844 or daa:AKL17_2636 | -

Genes: bja:bll1475, aar:Acear_2132, xau:Xaut_1400, efe:EFER_0316, rpe:RPE_1761, mche:BB28_13670, elm:ELI_0642, ssm:Spirs_2612, dtx:ATSB10_04810, tsu:Tresu_1844, daa:AKL17_2636, cbi:CLJ_B0032